Organism: Sphagnum fallax
Source: SfallaxCyc enzyme list, placed on PMN pathways by enzyme name (computationally predicted pathway/genome database)

Reactions in order:
1. (E)-4-coumaroyl-CoA + NADPH + H+ => dihydro-4-coumaroyl-CoA + NADP+ (EC 1.3.1.117)
   no enzyme is linked to this step in the database
2. dihydro-4-coumaroyl-CoA + 3 malonyl-CoA + 3 H+ => phloretin + 4 coenzyme A + 3 CO2 (EC 2.3.1.74)
   no enzyme is linked to this step in the database
3. UDP-α-D-glucose + phloretin => phlorizin + UDP (EC 2.4.1.357)
   enzyme: phloretin UDP-glycosyltransferase, encoded by Sphfalx02G144500, Sphfalx11G014600

Genes (2): Sphfalx02G144500, Sphfalx11G014600

This is the pathway phloridzin biosynthesis

Identifier: PWY-6515
Pathway class: Flavonoid Biosynthesis
Expected taxonomic range: Viridiplantae
Expected taxonomic range: Viridiplantae
References: PMID 20356611, 20410591

Summary (from the reference record of this pathway):
phlorizin is a phenylproponoid derivative also known as phloretin 2-beta glucoside, it is a dihydrochalcone and the structure closely resembles the precursors chalcones [PMID 20356611]. phlorizin was first discovered in 1835 as a bitter tasting compound in barks of apple trees. Its distribution in the plant kingdom seems more widely present in the Malus species. Tissue distribution of the compound differs considerably; in Malus pumila and Lithocarpus polystachyus it mainly exists in fruits, in Malus hupehensis it is found in the stem and root barks, young leaves and fruits. The root bark contained more of it than the stem bark [PMID 20410591]. In Malus domestica, 90% of the soluble phenolics in the leaves is that of the dihydrochalcone phlorizin. This compound has been used for medicinal properties for a long time, modern medicine uses it in the control of blood sugar levels, protective agent to the heart from scavenging oxygen free radicals and antioxidant injuries. Studies have also shown that phlorizin has estrogenic and antiestrogenic activities [PMID 20410591]. Dihydrochalcones are related to flavonoids but very less is known about their biosynthetic route, some enzymes have been cloned and it seems to depend on the presence of a dehydrogenase that can convert the substrate p-dihydrocoumaroyl-CoA from 4-coumaroyl-CoA. No phlorizin biosynthesis occurs in Pyrus communis which is a closely related species of apples. This is due to the absence of the enzyme capable of catalyzing the first step of the biosynthesis namely the formation of p-dihydrocoumaroyl-CoA from 4-coumaroyl-CoA.
